# Cell cycle organisation > cytokinesis > phragmoplast microtubule organization > protein kinase (RUK)

Organism: Cucumis sativus L.
Source: MapMan bin assignment (PLAZA 5.0)

Genes assigned to this bin (1):
- CsaV3_3G014080

Identifier: 13.4.3.3
Parent bin: Cell cycle organisation > cytokinesis > phragmoplast microtubule organization
